Bacterial secretion system - Bordetella avium
KEGG pathway bav03070
Organism: Bordetella avium (Prokaryotes > Bacteria > Betaproteobacteria > Bordetella)
Projected from a reference pathway through KEGG orthologs, so not all of it need apply to this organism.
Class: Environmental Information Processing > Membrane transport

Genes
  tolC (BAV3072): outer membrane protein [K12340]
  BAV1008: putative multidrug efflux pump [K12340]
  BAV1946: outer membrane protein [K12340]
  gspD (BAV0333): general secretion pathway protein D [K02453]
  gspC (BAV0343): general secretion pathway protein C [K02452]
  gspF (BAV0332): general secretion pathway protein F [K02455]
  gspG (BAV0342): general secretion pathway protein G [K02456]
  gspH (BAV0341): general secretion pathway protein H [K02457]
  gspI (BAV0340): general secretion pathway protein I [K02458]
  gspJ (BAV0339): general secretion pathway protein J [K02459]
  gspK (BAV0338): general secretion pathway protein K [K02460]
  gspL (BAV0337): Putative general secretion pathway protein L [K02461]
  gspM (BAV0336): general secretion pathway protein M [K02462]
  gspE (BAV0334): general secretion pathway protein E [K02454; EC 7.4.2.8]
  BAV2360: type IV pilus assembly protein [K02454; EC 7.4.2.8]
  secD (BAV0842): protein-export membrane protein [K03072]
  secF (BAV0841): protein-export membrane protein [K03074]
  secE (BAV0007): preprotein translocase SecE subunit [K03073]
  secG (BAV2658): protein-export membrane protein [K03075]
  secY (BAV0054): preprotein translocase SecY subunit [K03076]
  BAV0843: putative preprotein translocase YajC subunit [K03210]
  oxaA (BAV3416): inner-membrane protein insertion factor [K03217]
  secA1 (BAV1941): preprotein translocase SecA subunit [K03070; EC 7.4.2.8]
  secA2 (BAV2869): preprotein translocase secA subunit [K03070; EC 7.4.2.8]
  ftsY (BAV0565): cell division protein [K03110]
  secB (BAV0240): protein-export protein [K03071]
  ffh (BAV0452): signal recognition particle protein [K03106; EC 3.6.5.4]
  tatA (BAV3323): Sec-independent protein translocase protein TatA [K03116]
  tatB (BAV3324): Sec-independent protein translocase protein TatB [K03117]
  tatC (BAV3325): Sec-independent protein translocase protein TatC [K03118]
  virB6 (BAV0372): probable conjugal transfer protein [K03201]
  BAV0272: conserved hypothetical protein [K11904]
  BAV0267: conserved hypothetical protein [K11903]
  BAV0282: putative exported protein [K11891]
  BAV0281: conserved hypothetical protein [K11892]
  BAV0271: putative ATPase with chaperone activity [K11907]
  BAV0798: putative exported protein [K11912; EC 2.7.11.1]
